N-acetylmuramate degradation in Deinococcus hopiensis KR-140

Class: Amino-sugar metabolism. Proteins placed by automatic annotation (unreviewed entries).

Member: N-acetylmuramic acid 6-phosphate etherase (EC 4.2.1.126). Genes: murQ (SAMN00790413_05339, A0A1W1UFJ2)
  N-acetyl-D-muramate 6-phosphate + H2O = N-acetyl-D-glucosamine 6-phosphate + (R)-lactate [RHEA:26410]
